Gut microbiome atlas model msp_1095: Butanoate metabolism
Organism: unclassified Candidatus Gastranaerophilales (metagenomic species pangenome msp_1095)
5 reactions.
The model file names no subsystems; reactions are grouped by the subsystem or pathway that their identifiers have in BiGG, VMH, KEGG or MetaCyc, so a group may be only a fragment of its pathway.

1. butyraldehyde:NAD+ oxidoreductase (CoA-acetylating) (rxn00869), EC 1.2.1.10, 1.2.1.57
   NAD + CoA + Butanal => NADH + H+ + Butyryl-CoA  (cytosol)

2. 4-Hydroxybutanoate:NAD+ oxidoreductase (rxn01201), EC 1.1.1.61
   NADH + H+ + 4-Oxobutanoate => NAD + 4-Hydroxybutanoate  (cytosol)

3. 3-Butyn-1-al:NAD+ oxidoreductase (rxn03468), EC 1.2.1.3
   H2O + NAD + 3-Butyn-1-al => NADH + 2 H+ + 3-Butynoate  (cytosol)

4. 4-hydroxybutyryl-CoA dehydratase (rxn03642), EC 4.2.1.120
   4-Hydroxybutyryl-CoA <=> H2O + 3-Butenoyl-CoA  (cytosol)

5. Vinylacetyl-CoA delta3-delta2-isomerase (rxn02171), EC 5.3.3.3
   3-Butenoyl-CoA <=> Crotonyl-CoA  (cytosol)